Organism: Homarus americanus. Proteins placed by automatic annotation (unreviewed entries).

Sub-pathway: CDP-diacylglycerol from sn-glycerol 3-phosphate
Step 3 of 3: phosphatidate cytidylyltransferase (EC 2.7.7.41). Genes: tamm41-L (Hamer_G011255, A0A8J5JM60), CdsA-L (Hamer_G006804, A0A8J5N3L2)
  a 1,2-diacyl-sn-glycero-3-phosphate + CTP + H(+) = a CDP-1,2-diacyl-sn-glycerol + diphosphate [RHEA:16229]

Pathway: CDP-diacylglycerol biosynthesis (phospholipid metabolism) in Homarus americanus.
